Organism: Lentzea albida. Proteins placed by automatic annotation (unreviewed entries).

Sub-pathway: XMP from IMP
Step 1 of 1: IMP dehydrogenase (EC 1.1.1.205). Genes: guaB (SAMN04488000_104321, A0A1H9ITP3)
  IMP + NAD(+) + H2O = XMP + NADH + H(+) [RHEA:11708]

Pathway: XMP biosynthesis via de novo pathway (purine metabolism) in Lentzea albida.
